# Steroid degradation - Paenibacillus spongiae
KEGG pathway pspn00984
Organism: Paenibacillus spongiae (Prokaryotes > Bacteria > Bacilli > Paenibacillus)
The steps and any description are KEGG's general ones. This genome's genes are matched to them by orthology.
Class: Metabolism > Xenobiotics biodegradation and metabolism

Reactions
- 3-[(3aS,4S,5R,7aS)-5-Hydroxy-7a-methyl-1-oxooctahydro-1H-inden-4-yl]-3-oxopropanoyl-CoA => Acetyl-CoA + (3aS,4S,5R,7aS)-5-Hydroxy-7a-methyl-1-oxooctahydro-1H-indene-4-carboxyl-CoA. 3-[(3aS,4S,5R,7aS)-5-Hydroxy-7a-methyl-1-oxooctahydro-1H-inden-4-yl]-3-oxopropanoyl-CoA + CoA <=> (3aS,4S,5R,7aS)-5-Hydroxy-7a-methyl-1-oxooctahydro-1H-indene-4-carboxyl-CoA + Acetyl-CoA (R13479, EC 2.3.1.16). Catalysed by acetyl-CoA acyltransferase: L1F29_02990.
- 9-Carboxy-6-methyl-3,7-dioxononanoyl-CoA => Acetyl-CoA + 7-Carboxy-4-methyl-5-oxoheptanoyl-CoA. 9-Carboxy-6-methyl-3,7-dioxononanoyl-CoA + CoA <=> 7-Carboxy-4-methyl-5-oxoheptanoyl-CoA + Acetyl-CoA (R13483, EC 2.3.1.16). Catalysed by acetyl-CoA acyltransferase: L1F29_02990.
- 3,24-Dioxocholest-4-en-26-oyl-CoA => Propanoyl-CoA + 3-Oxochol-4-en-24-oyl-CoA. 3,24-Dioxocholest-4-en-26-oyl-CoA + CoA <=> 3-Oxochol-4-en-24-oyl-CoA + Propanoyl-CoA (R13467, EC 2.3.1.16). Catalysed by acetyl-CoA acyltransferase: L1F29_02990.
- 3,22-Dioxochol-4-en-24-oyl-CoA => Acetyl-CoA + 3-Oxopregnene-20-carboxyl-CoA. 3,22-Dioxochol-4-en-24-oyl-CoA + CoA <=> 3-Oxopregnene-20-carboxyl-CoA + Acetyl-CoA (R13471, EC 2.3.1.16). Catalysed by acetyl-CoA acyltransferase: L1F29_02990.
